One subsystem of model_VN_M9_vio-o2 (27410/group-assignment-2021-group_1_vibrio_natriegens_2021), a genome-scale metabolic model of Vibrio natriegens NBRC 15636 = ATCC 14048 = DSM 759: 18 reactions and 19 genes.
The model file names no subsystems; reactions are grouped by the subsystem or pathway that their identifiers have in BiGG, VMH, KEGG or MetaCyc, so a group may be only a fragment of its pathway.

- Acetyl-CoA + L-Homoserine <=> Coenzyme A + O Acetyl L homoserine in the cytosol. Homoserine O trans acetylase (EC 2.3.1.31), no gene assigned.
- Hydrogen sulfide + O Acetyl L homoserine => Acetate + H+ + L-Homocysteine in the cytosol. O acetylhomoserine  thiol  lyase (EC 2.5.1.49), encoded by WP_020333661.1.
- S-Adenosyl-L-methionine + L-Homocysteine => S-Adenosyl-L-homocysteine + H+ + L-Methionine in the cytosol. Homocysteine S-methyltransferase (EC 2.1.1.10), encoded by WP_020335995.1.
- S-Adenosyl-L-homocysteine + H2O => Adenine + S-Ribosyl-L-homocysteine in the cytosol. S-adenosylhomocysteine nucleosidase (EC 3.2.2.9), encoded by WP_014230819.1.
- S-Ribosyl-L-homocysteine => 4,5-dihydroxy-2,3-pentanedione + L-Homocysteine in the cytosol. S-ribosylhomocysteine cleavage enzyme (EC 4.4.1.21), encoded by WP_014232962.1.
- 4,5-dihydroxy-2,3-pentanedione => H2O + 4-hydroxy-5-methyl-3(2H)-furanone in the cytosol. 4,5-dihydroxy-2,3-pentanedione cyclization (spontaneous), spontaneous (no gene).
- 5-Methyltetrahydrofolate + L-Homocysteine => H+ + L-Methionine + 5,6,7,8-Tetrahydrofolate in the cytosol. Methionine synthase (EC 2.1.1.13), encoded by WP_020334526.1 or WP_020335577.1.
- ATP + H2O + L-Methionine => S-Adenosyl-L-methionine + Phosphate + Diphosphate in the cytosol. Methionine adenosyltransferase (EC 2.5.1.6), encoded by WP_014233023.1.
- S-Adenosyl-L-methionine + Cytosine <=> S-Adenosyl-L-homocysteine + H+ + 5-Methylcytosine in the cytosol. Cytosine 5 methyltransferase (EC 2.1.1.37), no gene assigned.
- H2O + L-Methionine => 2-Oxobutanoate + Ammonium + Methanethiol in the cytosol. Methionine g lyase (EC 4.4.1.11), encoded by WP_020334539.1.
- Hydrogen peroxide + L-Methionine => H2O + L-Methionine Sulfoxide in the cytosol. Methionine oxidation (spontaneous), spontaneous (no gene).
- L-Methionine Sulfoxide + Reduced thioredoxin => H2O + L-Methionine + Oxidized thioredoxin in the cytosol. L-methionine-S-oxide reductase (EC 1.8.4.14), encoded by WP_014233348.1 or WP_020334347.1 or WP_020334400.1 or WP_020334841.1 or (WP_014233348.1 and WP_020335107.1) or (WP_014233348.1 and WP_020335821.1) or (WP_020334841.1 and WP_020335107.1) or (WP_020334841.1 and WP_020335821.1).
- Hydrogen peroxide + L-Methionine => H2O + L-methionine-R-sulfoxide in the cytosol. Methionine oxidation 2 (spontaneous), spontaneous (no gene).
- L-methionine-R-sulfoxide + Reduced thioredoxin => H2O + L-Methionine + Oxidized thioredoxin in the cytosol. L-methionine-R-sulfoxide reductase (EC 1.8.4.14), encoded by WP_014233348.1 or WP_020334347.1 or WP_020334841.1 or (WP_014233348.1 and WP_020334550.1) or (WP_020334550.1 and WP_020334841.1).
- 5-Methyltetrahydrofolate + L-Homocysteine => L-Methionine + 5,6,7,8-Tetrahydrofolate in the cytosol. METS (EC 2.1.1.13), encoded by WP_020334526.1 or WP_020335577.1.
- L-Homoserine + Succinyl-CoA => Coenzyme A + O-Succinyl-L-homoserine in the cytosol. Homoserine O-succinyltransferase (EC 2.3.1.46), encoded by WP_014232008.1.
- L-Cysteine + O-Succinyl-L-homoserine => L-Cystathionine + H+ + Succinate in the cytosol. O-succinylhomoserine lyase (L-cysteine) (EC 2.5.1.48), encoded by WP_020334622.1.
- L-Cystathionine + H2O => L-Homocysteine + Ammonium + Pyruvate in the cytosol. Cystathionine b-lyase (EC 4.4.1.8), encoded by WP_020332971.1 or WP_020335210.1.

Genes: WP_014230819.1, WP_020333661.1, WP_020332971.1, WP_020335210.1, WP_020335995.1, WP_014232008.1, WP_014233023.1, WP_020334539.1, WP_020334526.1, WP_020335577.1, WP_014233348.1, WP_020334347.1, WP_020334400.1, WP_020334841.1, WP_020335107.1, WP_020335821.1, WP_020334550.1, WP_014232962.1, WP_020334622.1

Subsystem: Methionine Metabolism